Organism: Homo sapiens

Components:
ADCY3 (Adenylate cyclase type 3, UniProt O60266)
EPHX1 (Epoxide hydrolase 1, UniProt P07099)
POR (NADPH--cytochrome P450 reductase, UniProt P16435)
CLCN3 (H(+)/Cl(-) exchange transporter 3, UniProt P51790)
CLCN4 (H(+)/Cl(-) exchange transporter 4, UniProt P51793)
CLCN5 (H(+)/Cl(-) exchange transporter 5, UniProt P51795)
ABCC2 (ATP-binding cassette sub-family C member 2, UniProt Q92887)
ABCA3 (Phospholipid-transporting ATPase ABCA3, UniProt Q99758)
ABCB9 (ABC-type oligopeptide transporter ABCB9, UniProt Q9NP78)
TMEM9B (Transmembrane protein 9B, UniProt Q9NQ34)
CYP26B1 (Cytochrome P450 26B1, UniProt Q9NR63)
GGA2 (ADP-ribosylation factor-binding protein GGA2, UniProt Q9UJY4)
GGA1 (ADP-ribosylation factor-binding protein GGA1, UniProt Q9UJY5)
ARFGEF1 (Brefeldin A-inhibited guanine nucleotide-exchange protein 1, UniProt Q9Y6D6)

hu.MAP: huMAP3_09950.1
Evidence: machine learning method evidence used in automatic assertion (ECO:0008004)

Complex: Predicted complex ABCA3-ABCB9-ABCC2-ADCY3 and others
Complex Portal accession: CPX-23648